reactive oxygen species degradation in Pleurocladia lacustris
Subsystem of phaeogem Pleurocladia lacustris, a genome-scale metabolic model of Pleurocladia lacustris. It holds 4 reactions and 33 genes.

1. hydrogen-peroxide:hydrogen-peroxide oxidoreductase
   2 hydrogen peroxide => 2 H2O + dioxygen  (cytosol)
   Genes: (P_lacustris_contig361_9468_1) or (P_lacustris_contig411_10170_1) or (P_lacustris_contig1911_5333_1) or (P_lacustris_contig169_4365_1) or (P_lacustris_contig712_13748_1 and P_lacustris_contig169_4365_1 and P_lacustris_contig5_11314_1) or (P_lacustris_contig856_15058_1 and P_lacustris_contig1911_5333_1) or (P_lacustris_contig856_15059_1) or (P_lacustris_contig856_15058_1) or (P_lacustris_contig414_10208_1) or (P_lacustris_contig5_11314_1) or (P_lacustris_contig1536_3575_1)

2. Glutathione:hydrogen-peroxide oxidoreductase
   2 glutathione + hydrogen peroxide => glutathione disulfide + 2 H2O  (cytosol)
   Genes: (P_lacustris_contig938_15784_1) or (P_lacustris_contig360_9460_1) or (P_lacustris_contig1097_785_1) or (P_lacustris_contig1092_763_1) or (P_lacustris_contig126_1874_1 and P_lacustris_contig1697_4385_1) or (P_lacustris_contig892_15396_1) or (P_lacustris_contig126_1874_1) or (P_lacustris_contig1697_4385_1) or (P_lacustris_contig1128_1029_1) or (P_lacustris_contig132_2294_1) or (P_lacustris_contig16_3879_1) or (P_lacustris_contig2386_7161_1) or (P_lacustris_contig494_11250_1) or (P_lacustris_contig256_7704_1) or (P_lacustris_contig154_3587_1) or (P_lacustris_contig2012_5824_1)

3. Fenton reaction
   hydrogen peroxide + Fe2+ => hydroxyl radical + OH- + Fe3+  (cytosol)

4. Superoxide:superoxide oxidoreductase
   2 superoxide + 2 H+ => hydrogen peroxide + dioxygen  (cytosol)
   Genes: (P_lacustris_contig562_12072_1) or (P_lacustris_contig233_6977_1 and P_lacustris_contig350_9317_1) or (P_lacustris_contig192_5374_1) or (P_lacustris_contig233_6977_1) or (P_lacustris_contig489_11165_1) or (P_lacustris_contig350_9317_1) or (P_lacustris_contig632_12888_1) or (P_lacustris_contig1916_5340_1 and P_lacustris_contig1916_5339_1)

Genes: P_lacustris_contig361_9468_1, P_lacustris_contig411_10170_1, P_lacustris_contig1911_5333_1, P_lacustris_contig169_4365_1, P_lacustris_contig712_13748_1, P_lacustris_contig5_11314_1, P_lacustris_contig856_15058_1, P_lacustris_contig856_15059_1, P_lacustris_contig414_10208_1, P_lacustris_contig1536_3575_1, P_lacustris_contig938_15784_1, P_lacustris_contig360_9460_1, P_lacustris_contig1097_785_1, P_lacustris_contig1092_763_1, P_lacustris_contig126_1874_1, P_lacustris_contig1697_4385_1, P_lacustris_contig892_15396_1, P_lacustris_contig1128_1029_1, P_lacustris_contig132_2294_1, P_lacustris_contig16_3879_1, P_lacustris_contig2386_7161_1, P_lacustris_contig494_11250_1, P_lacustris_contig256_7704_1, P_lacustris_contig154_3587_1, P_lacustris_contig2012_5824_1, P_lacustris_contig562_12072_1, P_lacustris_contig233_6977_1, P_lacustris_contig350_9317_1, P_lacustris_contig192_5374_1, P_lacustris_contig489_11165_1, P_lacustris_contig632_12888_1, P_lacustris_contig1916_5340_1, P_lacustris_contig1916_5339_1